momilactone A biosynthesis

Organism: Sphagnum fallax
Source: SfallaxCyc enzyme list, placed on PMN pathways by enzyme name (computationally predicted pathway/genome database)

Identifier: PWY-7477
Pathway class: Terpenoid Phytoalexin Biosynthesis
Linked pathways: (-)-9β-pimara-7,15-diene -> diterpene phytoalexins precursors biosynthesis
Expected taxonomic range: Embryophyta
Expected taxonomic range: Embryophyta
References: PMID 16956633, 12126415, 18071239, 19820317, 19662496, 20921179, 18216259, 20615111, 15341631, 15542489, 17141283, 19635799, 17498837, 18045629, 12226190, 15077625, 12081533, 12809715, 21758010, 21175892, 22215681, 17872948, 21620514, 19232772

Summary (from the reference record of this pathway):
Rice (Oryza sativa) is capable of producing a broad scope of about 15 different types of antimicrobial compounds in response to pathogenic attacks, for instance by the rice blast fungus Magnaporthe oryzae [PMID 16956633, 20615111]. Apart from the flavanone (S)-sakuranetin (see sakuranetin biosynthesis) all other phytoalexins formed in rice are diterpenoids such as momilactones (this pathway), phytocassanes (see phytocassanes biosynthesis, shared reactions), oryzalide (see oryzalide A biosynthesis) and oryzalexine (see oryzalexin D and E biosynthesis, oryzalexin A, B, and C biosynthesis, oryzalexin S). The latter belong to the labdane-related diterpenoids which basic formation is realized by bicyclyzation of geranylgeranyl diphosphate catalyzed by copalyl/labdadienyl diphosphate synthases (CPS) [PMID 15341631, 15542489]. The further cyclization/rearrangement of the resulting 9α-copalyl diphosphate or (-)-ent-copalyl diphosphate are carried out by proteins of the kaurene synthase like (KSL) type (see diterpene phytoalexins precursors biosynthesis) [PMID 17141283] to form the various olefins which give rise to the above mentioned diterpenoid phytoalexin subclasses. In contrast to microbes where gene clusters of co-regulated genes referred to as operons are a common feature in their genetic makeup [PMID 18216259] higher plants are rather known for the disparate distribution of unlinked genes in their genomes [PMID 19662496]. However, the discovery of physically linked groups of genes which are functionally connected and coregulated are an emerging theme in plant metabolism [PMID 20921179]. So far only a few of those gene clusters have been reported such as for the biosynthesis of benzoxazinoids in maize (see DIBOA-glucoside biosynthesis), the triterpenoids avenacins in oat (see avenacin A-1 biosynthesis, avenacin A-2 biosynthesis) and thalianol in Arabidopsis (see thalianol and derivatives biosynthesis) and the various diterpenoid phytoalexin classes in rice (this pathway, oryzalexin D and E biosynthesis, oryzalide A biosynthesis, phytocassanes biosynthesis, shared reactions) which originate from biosynthetic gene clusters on chromosome 2 and 4 [PMID 19662496]. According to their function as defense compounds against pathogen attacks the momilactones biosynthesis is inducible by various chemical and environmental factors such as the elicitors chitin oligosaccharide [PMID 19635799], cholate [PMID 18045629] and UV [PMID 17498837] and is also triggered by the plant hormone (-)-jasmonate [PMID 12226190]. Besides their role as phytoalexins momilactone A and momilactone B have been recognized as allelochemicals [PMID 15077625] involved in fending off the invasion of neighboring plants such as Lepidium sativum (cress) and Lactuca sativa (lettuce) [PMID 12809715, 12081533], Echinochloa crus-galli (barnyardgrass) [PMID 21758010] and Alisma plantago-aquatica (mad-dog weed, common water plantain). Momilactones have first been discovered in rice, characterized as growth inhibitors and structural elucidated and are one of the few natural diterpenoid phytoalexins for which a total synthesis in the laboratory has been achieved [PMID 12126415]. Although all of the diterpenoid phytoalexis observed in rice seem rather specific and appear to be restricted to the plant family Poaceae exceptions occur which indicate a broader distribution of these compounds within the realm of plants. Besides in rice momilactone A and momilactone B have been reported in the bryophytes, i.e. the moss Hypnum plumaeforme [PMID 18071239] where they are secreted in the environment proposed to act as phytoalexins and allelopathic agents to ensure pure and healthy colonies of the moss [PMID 19820317]. The occurrence of both mamilactones in the taxonomically distant moss has been discussed as a convergent or parallel evolution event reinforcing the defense system of the respective plants [PMID 21620514]. As observed in rice (-)-jasmonate also induces the biosynthesis of momilactones in Hypnum plumaeforme indicating that the formation of momilactones relates to biotic and abiotic stressors to which the moss might be exposed [PMID 19232772]. The momilactone A biosynthesis pathway and its reaction sequence is only partially known. The function of the cytochrome P450 dependend syn-pimaradiene oxidase (CYP99A3) catalyzing the formation of the momilactone intermediate (-)-9β-pimara-7,15-dien-19-oate has been determined, its encoding gene identified and the biochemistry of the reaction characterized. The observed transformation on C19 from a methyl to a carboxylic acid is one of the structural features of momilactone A [PMID 21175892] and the enzyme has been shown to be part of the momilactone biosynthetic gene cluster [PMID 17872948]. In order to complete the eponymous 19,6-γ-lactone ring of momilactone A the C6β-position must be hydroxylated which has been demonstrated with a multifunctional cytochrome P450 dependent 6-hydroxylase which utilized (-)-9β-pimara-7,15-diene yielding 6β-hydroxy-syn-pimaradiene [PMID 22215681]. However, it remains to be corroborated if this enzyme is involved at all and if so at what point of the biosynthetic sequence the 6β-hydroxylation occurs. The last step of the momilactone A formation is realized by the momilactone A synthase which catalyzes the ketonization of the hydroxyl group at C3 [PMID 17872948].

Reaction steps:
1. (-)-9β-pimara-7,15-diene + dioxygen + a reduced [NADPH-hemoprotein reductase] => (-)-9β-pimara-7,15-dien-19-ol + an oxidized [NADPH-hemoprotein reductase] + H2O (RXN-12880)
   no enzyme is linked to this step in the database
2. (-)-9β-pimara-7,15-dien-19-ol + dioxygen + a reduced [NADPH-hemoprotein reductase] => (-)-9β-pimara-7,15-dien-19-al + an oxidized [NADPH-hemoprotein reductase] + 2 H2O (RXN-12881)
   no enzyme is linked to this step in the database
3. (-)-9β-pimara-7,15-dien-19-al + dioxygen + a reduced [NADPH-hemoprotein reductase] => (-)-9β-pimara-7,15-dien-19-oate + an oxidized [NADPH-hemoprotein reductase] + H2O + H+ (RXN-12882)
   no enzyme is linked to this step in the database
4. (-)-9β-pimara-7,15-dien-19-oate => 3β-hydroxy-9β-pimara-7,15-diene-19,6β-olide (RXN-15399)
   no enzyme is linked to this step in the database
5. (-)-9β-pimara-7,15-diene + a reduced [NADPH-hemoprotein reductase] + dioxygen => 6β-hydroxy-syn-pimaradiene + an oxidized [NADPH-hemoprotein reductase] + H2O (EC 1.14.14.-; RXN-15452)
   no enzyme is linked to this step in the database
6. 6β-hydroxy-syn-pimaradiene => 3β-hydroxy-9β-pimara-7,15-diene-19,6β-olide (RXN-15453)
   no enzyme is linked to this step in the database
7. 3β-hydroxy-9β-pimara-7,15-diene-19,6β-olide + NAD(P)+ => momilactone A + NAD(P)H + H+ (EC 1.1.1.295; RXN-9290)
   enzyme: momilactone-A synthase, encoded by Sphfalx11G078900
   follows step 4

Genes (1): Sphfalx11G078900
